A KEGG organism pathway
Organism: Olea europaea var. sylvestris (wild olive) (Eukaryotes > Plants > Eudicots > Olive family)
Derived from the reference map by orthology, which does not show that the pathway is active here.

[Reaction sequence 1]
(1) D-Glyceraldehyde 3-phosphate + Pyruvate <=> 1-Deoxy-D-xylulose 5-phosphate. Pyruvate + D-Glyceraldehyde 3-phosphate <=> 1-Deoxy-D-xylulose 5-phosphate + CO2 (R05636, EC 2.2.1.7). Catalysed by 1-deoxy-D-xylulose-5-phosphate synthase: 111373463, 111369533, 111375809, 111408288, 111382148.
(2) 1-Deoxy-D-xylulose 5-phosphate => 2-C-Methyl-D-erythritol 4-phosphate. 2-C-Methyl-D-erythritol 4-phosphate + NADP+ <=> 1-Deoxy-D-xylulose 5-phosphate + NADPH + H+ (R05688, EC 1.1.1.267). Catalysed by 1-deoxy-D-xylulose-5-phosphate reductoisomerase: 111389272, 111385010, 111402205.
(3) 2-C-Methyl-D-erythritol 4-phosphate => 4-(Cytidine 5'-diphospho)-2-C-methyl-D-erythritol. 2-C-Methyl-D-erythritol 4-phosphate + CTP <=> 4-(Cytidine 5'-diphospho)-2-C-methyl-D-erythritol + Diphosphate (R05633, EC 2.7.7.60). Catalysed by 2-C-methyl-D-erythritol 4-phosphate cytidylyltransferase: 111409805, 111379181.
(4) 4-(Cytidine 5'-diphospho)-2-C-methyl-D-erythritol => 2-Phospho-4-(cytidine 5'-diphospho)-2-C-methyl-D-erythritol. 4-(Cytidine 5'-diphospho)-2-C-methyl-D-erythritol + ATP <=> 2-Phospho-4-(cytidine 5'-diphospho)-2-C-methyl-D-erythritol + ADP (R05634, EC 2.7.1.148). Catalysed by 4-diphosphocytidyl-2-C-methyl-D-erythritol kinase: 111398044, 111386662.
(5) 2-Phospho-4-(cytidine 5'-diphospho)-2-C-methyl-D-erythritol => 2-C-Methyl-D-erythritol 2,4-cyclodiphosphate. 2-Phospho-4-(cytidine 5'-diphospho)-2-C-methyl-D-erythritol <=> 2-C-Methyl-D-erythritol 2,4-cyclodiphosphate + CMP (R05637, EC 4.6.1.12). Catalysed by 2-C-methyl-D-erythritol 2,4-cyclodiphosphate synthase: 111407595.
(6) 2-C-Methyl-D-erythritol 2,4-cyclodiphosphate => 1-Hydroxy-2-methyl-2-butenyl 4-diphosphate. 2-C-Methyl-D-erythritol 2,4-cyclodiphosphate + 2 Reduced ferredoxin <=> 1-Hydroxy-2-methyl-2-butenyl 4-diphosphate + H2O + 2 Oxidized ferredoxin (R08689, EC 1.17.7.1). Catalysed by (E)-4-hydroxy-3-methylbut-2-enyl-diphosphate synthase: 111369931, 111403548. Alternatively: 1-Hydroxy-2-methyl-2-butenyl 4-diphosphate + H2O + Oxidized flavodoxin <=> 2-C-Methyl-D-erythritol 2,4-cyclodiphosphate + Reduced flavodoxin (R10859, EC 1.17.7.3). Catalysed by (E)-4-hydroxy-3-methylbut-2-enyl-diphosphate synthase: 111369931, 111403548.
(7) 1-Hydroxy-2-methyl-2-butenyl 4-diphosphate => Isopentenyl diphosphate. 1-Hydroxy-2-methyl-2-butenyl 4-diphosphate + 2 Reduced ferredoxin + 2 H+ <=> Isopentenyl diphosphate + 2 Oxidized ferredoxin + H2O (R05884, EC 1.17.7.4). Catalysed by 4-hydroxy-3-methylbut-2-en-1-yl diphosphate reductase: 111380973, 111381423.
(8) Isopentenyl diphosphate <=> Dimethylallyl diphosphate (R01123, EC 5.3.3.2). Catalysed by isopentenyl-diphosphate Delta-isomerase: 111379751, 111370918.

[Reaction sequence 2]
(1) Acetyl-CoA <=> Acetoacetyl-CoA. 2 Acetyl-CoA <=> CoA + Acetoacetyl-CoA (R00238, EC 2.3.1.9). Catalysed by acetyl-CoA C-acetyltransferase: 111385578, 111402104, 111390947, 111387897.
(2) Acetoacetyl-CoA + Acetyl-CoA => (S)-3-Hydroxy-3-methylglutaryl-CoA. (S)-3-Hydroxy-3-methylglutaryl-CoA + CoA <=> Acetyl-CoA + H2O + Acetoacetyl-CoA (R01978, EC 2.3.3.10). Catalysed by hydroxymethylglutaryl-CoA synthase: 111379049, 111407520, 111368828.
(3) (S)-3-Hydroxy-3-methylglutaryl-CoA => (R)-Mevalonate. (R)-Mevalonate + CoA + 2 NADP+ <=> (S)-3-Hydroxy-3-methylglutaryl-CoA + 2 NADPH + 2 H+ (R02082, EC 1.1.1.34). Catalysed by hydroxymethylglutaryl-CoA reductase (NADPH): 111401248, 111376622, 111396750, 111409359, 111410512, 111387406, 111396504, 111387692.
(4) (R)-Mevalonate => (R)-5-Phosphomevalonate. ATP + (R)-Mevalonate <=> ADP + (R)-5-Phosphomevalonate (R02245, EC 2.7.1.36). Catalysed by mevalonate kinase: 111389341, 111385941.
(5) (R)-5-Phosphomevalonate => (R)-5-Diphosphomevalonate. ATP + (R)-5-Phosphomevalonate <=> ADP + (R)-5-Diphosphomevalonate (R03245, EC 2.7.4.2). Catalysed by phosphomevalonate kinase: 111407417, 111382925.
(6) (R)-5-Diphosphomevalonate => Isopentenyl diphosphate. ATP + (R)-5-Diphosphomevalonate <=> ADP + Orthophosphate + Isopentenyl diphosphate + CO2 (R01121, EC 4.1.1.33). Catalysed by diphosphomevalonate decarboxylase: 111408343, 111405372, 111381017.
(7) Isopentenyl diphosphate <=> Dimethylallyl diphosphate. Reaction R01123 (111379751, 111370918), as in step 8 of reaction sequence 1.

[Reaction sequence 3]
(1) Dimethylallyl diphosphate + Isopentenyl diphosphate => Geranyl diphosphate. Dimethylallyl diphosphate + Isopentenyl diphosphate <=> Diphosphate + Geranyl diphosphate (R01658, EC 2.5.1.1). Catalysed by farnesyl diphosphate synthase: 111396906, 111382286, 111387910, 111402795; geranylgeranyl diphosphate synthase, type II: 111368146, 111366749, 111397715, 111387124, 111383560, 111400235, 111380635, 111382803, 111412130, 111401068, 111394525; geranyl diphosphate synthase: 111370217.
(2) Geranyl diphosphate + Isopentenyl diphosphate => trans,trans-Farnesyl diphosphate. Geranyl diphosphate + Isopentenyl diphosphate <=> Diphosphate + trans,trans-Farnesyl diphosphate (R02003, EC 2.5.1.10). Catalysed by farnesyl diphosphate synthase: 111396906, 111382286, 111387910, 111402795; geranylgeranyl diphosphate synthase, type II: 111368146, 111366749, 111397715, 111387124, 111383560, 111400235, 111380635, 111382803, 111412130, 111401068, 111394525.
(3) trans,trans-Farnesyl diphosphate + Isopentenyl diphosphate => Geranylgeranyl diphosphate. trans,trans-Farnesyl diphosphate + Isopentenyl diphosphate <=> Diphosphate + Geranylgeranyl diphosphate (R02061, EC 2.5.1.29). Catalysed by geranylgeranyl diphosphate synthase, type II: 111368146, 111366749, 111397715, 111387124, 111383560, 111400235, 111380635, 111382803, 111412130, 111401068, 111394525.

[Further reactions]
- Isopentenyl phosphate => Isopentenyl diphosphate. ATP + Isopentenyl phosphate <=> ADP + Isopentenyl diphosphate (R10093, EC 2.7.4.26). Catalysed by isopentenyl phosphate kinase: 111398337, 111398921.
- Dimethylallyl diphosphate => Isoprene. Dimethylallyl diphosphate <=> Isoprene + Diphosphate (R08199, EC 4.2.3.27). Catalysed by isoprene synthase: 111368363, 111383800, 111374106, 111408326.
- 1-Hydroxy-2-methyl-2-butenyl 4-diphosphate => Dimethylallyl diphosphate. Dimethylallyl diphosphate + 2 Oxidized ferredoxin + H2O <=> 1-Hydroxy-2-methyl-2-butenyl 4-diphosphate + 2 Reduced ferredoxin + 2 H+ (R08210, EC 1.17.7.4). Catalysed by 4-hydroxy-3-methylbut-2-en-1-yl diphosphate reductase: 111380973, 111381423.
- Geranyl diphosphate => all-trans-Nonaprenyl diphosphate. Geranyl diphosphate + 7 Isopentenyl diphosphate <=> all-trans-Nonaprenyl diphosphate + 7 Diphosphate (R09250, EC 2.5.1.84). Catalysed by all-trans-nonaprenyl-diphosphate synthase: 111368875, 111389251, 111374720.
- trans,trans-Farnesyl diphosphate => ditrans,polycis-Polyprenyl diphosphate. trans,trans-Farnesyl diphosphate + n Isopentenyl diphosphate <=> ditrans,polycis-Polyprenyl diphosphate + n Diphosphate (R05556, EC 2.5.1.87). Catalysed by ditrans,polycis-polyprenyl diphosphate synthase: 111397699, 111394607, 111408971, 111376885, 111376888, 111379510, 111377648.
- (2E,6E)-Farnesol => trans,trans-Farnesyl phosphate. (2E,6E)-Farnesol + CTP <=> trans,trans-Farnesyl phosphate + CDP (R09849, EC 2.7.1.216). Catalysed by farnesol kinase: 111367046, 111402577, 111400761.
- trans,trans-Farnesyl diphosphate => S-Farnesyl protein. trans,trans-Farnesyl diphosphate + Protein-cysteine <=> S-Farnesyl protein + Diphosphate (R09844, EC 2.5.1.58). Catalysed by protein farnesyltransferase subunit beta: 111396929; protein farnesyltransferase/geranylgeranyltransferase type-1 subunit alpha: 111409583.
- S-Farnesyl protein => Protein C-terminal S-farnesyl-L-cysteine. S-Farnesyl protein + H2O <=> Protein C-terminal S-farnesyl-L-cysteine + Peptide (R09845, EC 3.4.24.84). Catalysed by STE24 endopeptidase: 111411716, 111377058; intramembrane prenyl-peptidase: 111388434.
- Protein C-terminal S-farnesyl-L-cysteine => Protein C-terminal S-farnesyl-L-cysteine methyl ester. S-Adenosyl-L-methionine + Protein C-terminal S-farnesyl-L-cysteine <=> S-Adenosyl-L-homocysteine + Protein C-terminal S-farnesyl-L-cysteine methyl ester (R04496, EC 2.1.1.100). Catalysed by protein-S-isoprenylcysteine O-methyltransferase: 111373346, 111401163.
- Protein C-terminal S-farnesyl-L-cysteine methyl ester => Protein C-terminal S-farnesyl-L-cysteine. Protein C-terminal S-farnesyl-L-cysteine + Methanol <=> Protein C-terminal S-farnesyl-L-cysteine methyl ester + H2O (R09846, EC 3.1.1.-). Catalysed by prenylcysteine alpha-carboxyl methylesterase: 111367915, 111389478.
- Farnesylcysteine => 2-trans,6-trans-Farnesal. Farnesylcysteine + Oxygen + H2O <=> 2-trans,6-trans-Farnesal + L-Cysteine + Hydrogen peroxide (R09562, EC 1.8.3.5, 1.8.3.6). Catalysed by prenylcysteine oxidase / farnesylcysteine lyase: 111401093.
- (2E,6E)-Farnesol <=> 2-trans,6-trans-Farnesal. (2E,6E)-Farnesol + NAD+ <=> 2-trans,6-trans-Farnesal + NADH + H+ (R10412, EC 1.1.1.354). Catalysed by NAD+-dependent farnesol dehydrogenase: 111409485, 111397266.
- Geranylgeranyl diphosphate => Phytyl diphosphate. Geranylgeranyl diphosphate + 3 H+ + 3 NADPH <=> Phytyl diphosphate + 3 NADP+ (R02063, EC 1.3.1.83). Catalysed by geranylgeranyl diphosphate/geranylgeranyl-bacteriochlorophyllide a reductase: 111394843, 111394844, 111388353.
- Geranylgeranyl diphosphate => all-trans-Nonaprenyl diphosphate. Geranylgeranyl diphosphate + 5 Isopentenyl diphosphate <=> all-trans-Nonaprenyl diphosphate + 5 Diphosphate (R09251, EC 2.5.1.85). Catalysed by all-trans-nonaprenyl-diphosphate synthase: 111368875, 111389251, 111374720.

[Compounds on the reference map, across all species]
Pyruvate; Acetyl-CoA; D-Glyceraldehyde 3-phosphate; Isopentenyl diphosphate; Dimethylallyl diphosphate; Acetoacetyl-CoA; Geranyl diphosphate; Geranylgeranyl diphosphate; (S)-3-Hydroxy-3-methylglutaryl-CoA; (R)-Mevalonate; trans,trans-Farnesyl diphosphate; (R)-5-Phosphomevalonate; (2E,6E)-Farnesol; (R)-5-Diphosphomevalonate; all-trans-Hexaprenyl diphosphate; cis-1,4-Polyisoprene; 2-trans,6-trans-Farnesal; all-trans-Nonaprenyl diphosphate; all-trans-Octaprenyl diphosphate; all-trans-Heptaprenyl diphosphate; Protein C-terminal S-farnesyl-L-cysteine; di-trans,poly-cis-Undecaprenyl diphosphate; Protein C-terminal S-farnesyl-L-cysteine methyl ester; Phytyl diphosphate; ditrans,polycis-Polyprenyl diphosphate; Polyprenol; 2-C-Methyl-D-erythritol 4-phosphate; 4-(Cytidine 5'-diphospho)-2-C-methyl-D-erythritol; 2-Phospho-4-(cytidine 5'-diphospho)-2-C-methyl-D-erythritol; 1-Deoxy-D-xylulose 5-phosphate; 2-C-Methyl-D-erythritol 2,4-cyclodiphosphate; 1-Hydroxy-2-methyl-2-butenyl 4-diphosphate; Isoprene; 2-cis,6-trans-Farnesyl diphosphate; all-trans-Decaprenyl diphosphate; trans,octacis-Decaprenyl diphosphate; Farnesylcysteine; 2-cis,6-cis-Farnesyl diphosphate; tritrans,heptacis-Undecaprenyl diphosphate; trans,polycis-Polyprenyl diphosphate; S-Farnesyl protein; trans,trans-Farnesyl phosphate; Isopentenyl phosphate; (R)-Mevalonate 3-phosphate; (R)-Mevalonate 3,5-bisphosphate; trans-Anhydromevalonate 5-phosphate

The pathway described above: Terpenoid backbone biosynthesis - Olea europaea var. sylvestris (wild olive)
KEGG pathway oeu00900
Class: Metabolism > Metabolism of terpenoids and polyketides

Terpenoids, also known as isoprenoids, are a large class of natural products consisting of isoprene (C5) units. There are two biosynthetic pathways, the mevalonate pathway and the non-mevalonate pathway or the MEP/DOXP pathway, for the terpenoid building blocks: isopentenyl diphosphate (IPP) and dimethylallyl diphosphate (DMAPP). The action of prenyltransferases then generates higher-order building blocks: geranyl diphosphate (GPP), farsenyl diphosphate (FPP), and geranylgeranyl diphosphate (GGPP), which are the precursors of monoterpenoids (C10), sesquiterpenoids (C15), and diterpenoids (C20), respectively. Condensation of these building blocks gives rise to the precursors of sterols (C30) and carotenoids (C40). The MEP/DOXP pathway is absent in higher animals and fungi, but in green plants the MEP/DOXP and mevalonate pathways co-exist in separate cellular compartments. The MEP/DOXP pathway, operating in the plastids, is responsible for the formation of essential oil monoterpenes and linalyl acetate, some sesquiterpenes, diterpenes, and carotenoids and phytol. The mevalonate pathway, operating in the cytosol, gives rise to triterpenes, sterols, and most sesquiterpenes.

[Modules complete in this genome]
- C10-C20 isoprenoid biosynthesis, bacteria (M00364)
- C10-C20 isoprenoid biosynthesis, plants (M00366)
- C5 isoprenoid biosynthesis, mevalonate pathway (M00095)
- C5 isoprenoid biosynthesis, non-mevalonate pathway (M00096)

[Related pathways]
- Glycolysis / Gluconeogenesis; Steroid biosynthesis; Ubiquinone and other terpenoid-quinone biosynthesis; Cysteine and methionine metabolism; N-Glycan biosynthesis; Monoterpenoid biosynthesis; Diterpenoid biosynthesis; Carotenoid biosynthesis; Zeatin biosynthesis; Sesquiterpenoid and triterpenoid biosynthesis
